A KEGG organism pathway
Organism: Candidatus Sulfurimonas marisnigri (Prokaryotes > Bacteria > Campylobacterota > Sulfurimonas)
Projected from a reference pathway through KEGG orthologs, so not all of it need apply to this organism.

[Reactions]
Phosphatidylcholine => (9Z,12Z,15Z)-Octadecatrienoic acid. Phosphatidylcholine + H2O <=> 1-Acyl-sn-glycero-3-phosphocholine + (9Z,12Z,15Z)-Octadecatrienoic acid (R07859, EC 3.1.1.4). Catalysed by phospholipase A1/A2: HUE87_00095.
Phosphatidylcholine => (9Z,12Z,15Z)-Octadecatrienoic acid. Phosphatidylcholine + H2O <=> 2-Acyl-sn-glycero-3-phosphocholine + (9Z,12Z,15Z)-Octadecatrienoic acid (R07860, EC 3.1.1.32). Catalysed by phospholipase A1/A2: HUE87_00095.

Name of this pathway: alpha-Linolenic acid metabolism - Candidatus Sulfurimonas marisnigri
KEGG pathway smas00592
Class: Metabolism > Lipid metabolism
